RNA processing > ribonuclease activities > RNA-dependent RNase P complex
Oryza brachyantha, MapMan bin assignment (PLAZA 5.0)

Identifier: 16.6.3
Parent bin: RNA processing > ribonuclease activities
Child terms with annotated genes: RNA processing > ribonuclease activities > RNA-dependent RNase P complex > component POP1 (1); RNA processing > ribonuclease activities > RNA-dependent RNase P complex > component RPP30/POP2 (1); RNA processing > ribonuclease activities > RNA-dependent RNase P complex > component RPP38/POP3 (1); RNA processing > ribonuclease activities > RNA-dependent RNase P complex > component RPP29/POP4 (1); RNA processing > ribonuclease activities > RNA-dependent RNase P complex > component RPP14/POP5 (1); RNA processing > ribonuclease activities > RNA-dependent RNase P complex > component RPP25/POP6 or RPP20/POP7 (5)

RNA processing > ribonuclease activities > RNA-dependent RNase P complex > component POP1 (1):
- LOC102719438 (uncharacterized LOC102719438)

RNA processing > ribonuclease activities > RNA-dependent RNase P complex > component RPP30/POP2 (1):
OB12G16930

RNA processing > ribonuclease activities > RNA-dependent RNase P complex > component RPP38/POP3 (1):
- LOC102703412 (uncharacterized LOC102703412)

RNA processing > ribonuclease activities > RNA-dependent RNase P complex > component RPP29/POP4 (1):
LOC102720798

RNA processing > ribonuclease activities > RNA-dependent RNase P complex > component RPP14/POP5 (1):
LOC102719196

RNA processing > ribonuclease activities > RNA-dependent RNase P complex > component RPP25/POP6 or RPP20/POP7 (5):
LOC102705017, LOC102708506, LOC102710198, LOC102719747, OB09G24700
